MapMan bin: RNA biosynthesis > transcriptional regulation > transcription factor (NAC)
Species: Oryza brachyantha
Database: MapMan bin assignment (PLAZA 5.0)
Identifier: 15.5.17
Parent bin: RNA biosynthesis > transcriptional regulation

Genes assigned to this bin (114):
LOC102699541, LOC102700970, LOC102701093, LOC102702132, LOC102702746, LOC102703556, LOC102703911, LOC102704477, LOC102704726, LOC102704875, LOC102705451, LOC102705734, LOC102705756, LOC102706649, LOC102707328, LOC102708234, LOC102708603, LOC102709553, LOC102710047, LOC102711845, LOC102712125, LOC102712361, LOC102712733, LOC102714517, LOC102715444,
LOC102715669, LOC102715821, LOC102715831, LOC102715957, LOC102716387, LOC102716956, LOC102717071, LOC102717176, LOC102717876, LOC102717926, LOC102718012, LOC102718375, LOC102718649, LOC102719046, LOC102719255, LOC102720707, LOC102720860, LOC102721688, LOC102722147, LOC102722259, LOC102722429, LOC121055483, OB0134G10010, OB01G20290, OB01G35210,
OB01G35490, OB01G43540, OB01G43840, OB01G46930, OB01G48340, OB01G48600, OB02G19660, OB02G21080, OB02G29280, OB02G31950, OB02G33070, OB02G39340, OB02G43380, OB0325G10010, OB03G12640, OB03G34470, OB03G46690, OB03G46930, OB03G47140, OB03G47560, OB04G21050, OB04G23300, OB04G23430, OB04G28320, OB04G37720,
OB05G15600, OB05G24480, OB05G24670, OB05G24820, OB05G26000, OB05G26010, OB06G10310, OB06G22100, OB06G26080, OB06G32260, OB07G13500, OB07G14710, OB07G15790, OB07G17130, OB07G17140, OB07G32110, OB07G32150, OB08G11290, OB08G13730, OB08G15810, OB08G23190, OB08G27000, OB09G16650, OB09G21580, OB09G21720,
OB09G22520, OB10G16930, OB10G17680, OB10G17690, OB10G23740, OB11G11210, OB11G13990, OB11G14310, OB11G21440, OB11G21460, OB12G13350, OB12G18970, OB12G19870, OB12G26370
